A KEGG organism pathway
Organism: Acidithiobacillus ferridurans (Prokaryotes > Bacteria > other Pseudomonadota > Acidithiobacillus)
Projected from a reference pathway through KEGG orthologs, so not all of it need apply to this organism.

Reaction sequence 1 (genes listed for only part of it):
(1) GTP => Formamidopyrimidine nucleoside triphosphate. GTP + H2O <=> Formamidopyrimidine nucleoside triphosphate (R00428, EC 3.5.4.16). Catalysed by GTP cyclohydrolase IB: AFERRID_29680.
(2) Formamidopyrimidine nucleoside triphosphate => 2,5-Diaminopyrimidine nucleoside triphosphate. Formamidopyrimidine nucleoside triphosphate + H2O <=> 2,5-Diaminopyrimidine nucleoside triphosphate + Formate (R05046, EC 3.5.4.16). Catalysed by GTP cyclohydrolase IB: AFERRID_29680.
(3) 2,5-Diaminopyrimidine nucleoside triphosphate <=> 2,5-Diamino-6-(5'-triphosphoryl-3',4'-trihydroxy-2'-oxopentyl)-amino-4-oxopyrimidine (R05048, EC 3.5.4.16). Catalysed by GTP cyclohydrolase IB: AFERRID_29680.
(4) 2,5-Diamino-6-(5'-triphosphoryl-3',4'-trihydroxy-2'-oxopentyl)-amino-4-oxopyrimidine => 7,8-Dihydroneopterin 3'-triphosphate. 7,8-Dihydroneopterin 3'-triphosphate + H2O <=> 2,5-Diamino-6-(5'-triphosphoryl-3',4'-trihydroxy-2'-oxopentyl)-amino-4-oxopyrimidine (R04639, EC 3.5.4.16). Catalysed by GTP cyclohydrolase IB: AFERRID_29680.
(5) 7,8-Dihydroneopterin 3'-triphosphate => Dihydroneopterin phosphate. Reaction R04638. No gene is listed for this step.
(6) Dihydroneopterin phosphate => 7,8-Dihydroneopterin. Reaction R04621. No gene is listed for this step.
(7) 7,8-Dihydroneopterin => 6-(Hydroxymethyl)-7,8-dihydropterin. 7,8-Dihydroneopterin <=> Glycolaldehyde + 6-(Hydroxymethyl)-7,8-dihydropterin (R03504, EC 4.1.2.25). Catalysed by 7,8-dihydroneopterin aldolase/epimerase/oxygenase: AFERRID_12970.
(8) 6-(Hydroxymethyl)-7,8-dihydropterin => 6-Hydroxymethyl-7,8-dihydropterin diphosphate. ATP + 6-(Hydroxymethyl)-7,8-dihydropterin <=> AMP + 6-Hydroxymethyl-7,8-dihydropterin diphosphate (R03503, EC 2.7.6.3). Catalysed by 2-amino-4-hydroxy-6-hydroxymethyldihydropteridine diphosphokinase: AFERRID_25630.
(9) From the product of step 7: 6-(Hydroxymethyl)-7,8-dihydropterin => Dihydropteroate. 6-(Hydroxymethyl)-7,8-dihydropterin + 4-Aminobenzoate <=> Dihydropteroate + H2O (R03066, EC 2.5.1.15). Catalysed by dihydropteroate synthase: AFERRID_05910.
(10) From the product of step 8: 6-Hydroxymethyl-7,8-dihydropterin diphosphate => Dihydropteroate. 6-Hydroxymethyl-7,8-dihydropterin diphosphate + 4-Aminobenzoate <=> Diphosphate + Dihydropteroate (R03067, EC 2.5.1.15). Catalysed by dihydropteroate synthase: AFERRID_05910.
(11) Dihydropteroate => Dihydrofolate. ATP + Dihydropteroate + L-Glutamate <=> ADP + Orthophosphate + Dihydrofolate (R02237, EC 6.3.2.12, 6.3.2.17). Catalysed by dihydrofolate synthase / folylpolyglutamate synthase: AFERRID_02130.
(12) Dihydrofolate <=> Tetrahydrofolate. Reaction R00936 or R00939. No gene is listed for this step.

Reaction sequence 2 (genes listed for only part of it):
(1) GTP => Formamidopyrimidine nucleoside triphosphate. Reaction R00428 (AFERRID_29680), as in step 1 of reaction sequence 1.
(2) Formamidopyrimidine nucleoside triphosphate => 2,5-Diaminopyrimidine nucleoside triphosphate. Reaction R05046 (AFERRID_29680), as in step 2 of reaction sequence 1.
(3) 2,5-Diaminopyrimidine nucleoside triphosphate => 2,5-Diamino-6-(5'-triphosphoryl-3',4'-trihydroxy-2'-oxopentyl)-amino-4-oxopyrimidine. Reaction R05048 (AFERRID_29680), as in step 3 of reaction sequence 1.
(4) 2,5-Diamino-6-(5'-triphosphoryl-3',4'-trihydroxy-2'-oxopentyl)-amino-4-oxopyrimidine => 7,8-Dihydroneopterin 3'-triphosphate. Reaction R04639 (AFERRID_29680), as in step 4 of reaction sequence 1.
(5) 7,8-Dihydroneopterin 3'-triphosphate => 6-Carboxy-5,6,7,8-tetrahydropterin. Reaction R09959. No gene is listed for this step.
(6) 6-Carboxy-5,6,7,8-tetrahydropterin => 7-Carboxy-7-carbaguanine. 6-Carboxy-5,6,7,8-tetrahydropterin <=> 7-Carboxy-7-carbaguanine + Ammonia (R10002, EC 4.3.99.3). Catalysed by 7-carboxy-7-deazaguanine synthase: AFERRID_13520.
(7) 7-Carboxy-7-carbaguanine => 7-Cyano-7-carbaguanine. 2 ATP + Ammonia + 7-Carboxy-7-carbaguanine <=> 2 AMP + 2 Diphosphate + 7-Cyano-7-carbaguanine (R09978, EC 6.3.4.20). Catalysed by 7-cyano-7-deazaguanine synthase: AFERRID_13530, AFERRID_23860.
(8) 7-Cyano-7-carbaguanine => 7-Aminomethyl-7-carbaguanine. 7-Aminomethyl-7-carbaguanine + 2 NADP+ <=> 7-Cyano-7-carbaguanine + 2 NADPH + 2 H+ (R07605, EC 1.7.1.13). Catalysed by 7-cyano-7-deazaguanine reductase: AFERRID_19860.

Reaction sequence 3 (genes listed for only part of it):
(1) GTP => (8S)-3',8-Cyclo-7,8-dihydroguanosine 5'-triphosphate. GTP + S-Adenosyl-L-methionine + Reduced acceptor <=> (8S)-3',8-Cyclo-7,8-dihydroguanosine 5'-triphosphate + 5'-Deoxyadenosine + L-Methionine + Acceptor (R09394, EC 4.1.99.22). Catalysed by GTP 3',8-cyclase: AFERRID_05190.
(2) (8S)-3',8-Cyclo-7,8-dihydroguanosine 5'-triphosphate => Precursor Z. (8S)-3',8-Cyclo-7,8-dihydroguanosine 5'-triphosphate + H2O <=> Precursor Z + Diphosphate (R11372, EC 4.6.1.17). Catalysed by cyclic pyranopterin monophosphate synthase: AFERRID_05210.
(3) Precursor Z => Molybdopterin. Precursor Z + 2 Thiocarboxy-[sulfur-carrier protein] <=> Molybdopterin + 2 Sulfur-carrier protein (R09395, EC 2.8.1.12). Catalysed by molybdopterin synthase catalytic subunit: AFERRID_21850.
(4) Molybdopterin => Adenylated molybdopterin. Reaction R09726. No gene is listed for this step.
(5) Adenylated molybdopterin => Molybdoenzyme molybdenum cofactor. Adenylated molybdopterin + Molybdate <=> Molybdoenzyme molybdenum cofactor + AMP + H2O (R09735, EC 2.10.1.1). Catalysed by molybdopterin molybdotransferase: AFERRID_02240.

Further reactions:
- GTP => 2,5-Diamino-6-(5-phospho-D-ribosylamino)pyrimidin-4(3H)-one. GTP + 4 H2O <=> Formate + 2,5-Diamino-6-(5-phospho-D-ribosylamino)pyrimidin-4(3H)-one + 2 Orthophosphate (R00425, EC 3.5.4.25). Catalysed by 3,4-dihydroxy 2-butanone 4-phosphate synthase / GTP cyclohydrolase II: AFERRID_11000.
- 7,8-Dihydroneopterin => 7,8-Dihydroxanthopterin. 7,8-Dihydroneopterin + Oxygen <=> 7,8-Dihydroxanthopterin + Formate + Glycolaldehyde (R11037, EC 1.13.11.81). Catalysed by 7,8-dihydroneopterin aldolase/epimerase/oxygenase: AFERRID_12970.
- 7,8-Dihydroneopterin <=> 7,8-Dihydromonapterin (R11073, EC 5.1.99.8). Catalysed by 7,8-dihydroneopterin aldolase/epimerase/oxygenase: AFERRID_12970.
- Tetrahydrofolate <=> THF-L-glutamate. ATP + Tetrahydrofolate + L-Glutamate <=> ADP + Orthophosphate + THF-L-glutamate (R00942, EC 6.3.2.17). Catalysed by dihydrofolate synthase / folylpolyglutamate synthase: AFERRID_02130.
- 4a-Hydroxytetrahydrobiopterin => Dihydrobiopterin. 4a-Hydroxytetrahydrobiopterin <=> Dihydrobiopterin + H2O (R04734, EC 4.2.1.96). Catalysed by 4a-hydroxytetrahydrobiopterin dehydratase: AFERRID_20780.
- Molybdoenzyme molybdenum cofactor => Guanylyl molybdenum cofactor. Molybdoenzyme molybdenum cofactor + GTP <=> Guanylyl molybdenum cofactor + Diphosphate (R11581, EC 2.7.7.77). Catalysed by molybdenum cofactor guanylyltransferase: AFERRID_02220.
- Molybdoenzyme molybdenum cofactor => Cytidylyl molybdenum cofactor. Molybdoenzyme molybdenum cofactor + CTP <=> Cytidylyl molybdenum cofactor + Diphosphate (R11582, EC 2.7.7.76). Catalysed by molybdenum cofactor cytidylyltransferase: AFERRID_07430.
- Chorismate => 4-Amino-4-deoxychorismate. Chorismate + L-Glutamine <=> 4-Amino-4-deoxychorismate + L-Glutamate (R01716, EC 2.6.1.85). Catalysed by para-aminobenzoate synthetase component I: AFERRID_18020.
- 4-Amino-4-deoxychorismate => 4-Aminobenzoate. 4-Amino-4-deoxychorismate <=> 4-Aminobenzoate + Pyruvate (R05553, EC 4.1.3.38). Catalysed by 4-amino-4-deoxychorismate lyase: AFERRID_28800.
- THF-polyglutamate <=> THF-polyglutamate. ATP + THF-polyglutamate(n) + L-Glutamate <=> ADP + Orthophosphate + THF-polyglutamate(n+1) (R04241, EC 6.3.2.17). Catalysed by dihydrofolate synthase / folylpolyglutamate synthase: AFERRID_02130.

Other genes on the map:
- AFERRID_15890: Molybdenum cofactor biosynthesis protein

Name of this pathway: Folate biosynthesis - Acidithiobacillus ferridurans
KEGG pathway afj00790
Class: Metabolism > Metabolism of cofactors and vitamins
